5-methoxycarbonylmethyl-2-thiouridine-tRNA biosynthesis in Coccidioides immitis RS

Class: tRNA modification. Proteins placed by automatic annotation (unreviewed entries).

Member: molybdopterin-synthase adenylyltransferase (EC 2.7.7.80); molybdopterin synthase sulfurtransferase (EC 2.8.1.11). Genes: uba4 (CIMG_13526, A0A0D8JYA5)
  [molybdopterin-synthase sulfur-carrier protein]-C-terminal Gly-Gly + ATP + H(+) = [molybdopterin-synthase sulfur-carrier protein]-C-terminal Gly-Gly-AMP + diphosphate [RHEA:43616]
  [molybdopterin-synthase sulfur-carrier protein]-C-terminal Gly-Gly-AMP + S-sulfanyl-L-cysteinyl-[cysteine desulfurase] + AH2 = [molybdopterin-synthase sulfur-carrier protein]-C-terminal-Gly-aminoethanethioate + L-cysteinyl-[cysteine desulfurase] + A + AMP + 2 H(+) [RHEA:48612]
Member: tRNA carboxymethyluridine synthase (EC 2.3.1.311). Genes: CIMG_06045 (J3K7A8)
  uridine(34) in tRNA + acetyl-CoA + S-adenosyl-L-methionine + H2O = 5-(carboxymethyl)uridine(34) in tRNA + 5'-deoxyadenosine + L-methionine + CoA + 2 H(+) [RHEA:61020]
Other members. Genes: CIMG_10196 (J3K105), CIMG_04157 (J3KCW8), CIMG_00396 (J3KGX5), CIMG_02621 (J3KLR4), NCS6 (CIMG_11442, A0A0D8JUU1), CIMG_00665 (A0A0E1RYD5)
